Pathway: Oxidative phosphorylation - Hungatella hathewayi
KEGG pathway hhj00190
Organism: Hungatella hathewayi (Prokaryotes > Bacteria > Clostridia > Hungatella)
Projected from a reference pathway through KEGG orthologs, so not all of it need apply to this organism.
Class: Metabolism > Energy metabolism

## Genes
atpA (NQ487_29395): F0F1 ATP synthase subunit alpha [K02111; EC 7.1.2.2, 7.2.2.1]
atpA (NQ487_30270): F0F1 ATP synthase subunit alpha [K02111; EC 7.1.2.2, 7.2.2.1]
atpD (NQ487_29385): F0F1 ATP synthase subunit beta [K02112; EC 7.1.2.2, 7.2.2.1]
atpD (NQ487_30260): F0F1 ATP synthase subunit beta [K02112; EC 7.1.2.2, 7.2.2.1]
atpG (NQ487_29390): ATP synthase F1 subunit gamma [K02115]
atpG (NQ487_30265): ATP synthase F1 subunit gamma [K02115]
atpC (NQ487_29380): ATP synthase F1 subunit epsilon [K02114]
NQ487_30290: F0F1 ATP synthase subunit A [K02108]
atpB (NQ487_29415): F0F1 ATP synthase subunit A [K02108]
atpF (NQ487_29405): F0F1 ATP synthase subunit B [K02109]
atpE (NQ487_29410): ATP synthase F0 subunit C [K02110]
atpE (NQ487_30285): ATP synthase F0 subunit C [K02110]
NQ487_30395: V-type ATP synthase subunit A [K02117; EC 7.1.2.2, 7.2.2.1]
NQ487_30400: V-type ATP synthase subunit B [K02118]
NQ487_30405: V-type ATP synthase subunit D [K02120]
NQ487_30385: V-type ATP synthase subunit F [K02122]
NQ487_30375: ATPase [K02123]
NQ487_30380: ATP synthase subunit C [K02124]
NQ487_00550: putative manganese-dependent inorganic diphosphatase [K15986; EC 3.6.1.1]
NQ487_03760: RNA degradosome polyphosphate kinase [K00937; EC 2.7.4.1]
